# Cell cycle organisation > cell cycle control > regulation

Organism: Populus trichocarpa
Source: MapMan bin assignment (PLAZA 5.0)

Cell cycle organisation > cell cycle control > regulation > MuvB/DREAM regulatory complexes (17):
LOC18098100 LOC18098142 LOC18098701 LOC18100155 LOC18100418 LOC18101840 LOC7458773 LOC7460071 LOC7462936 LOC7465237 LOC7466004 LOC7466948 LOC7470563 LOC7473283 LOC7474899 LOC7475371 LOC7490654

Cell cycle organisation > cell cycle control > regulation > key regulator (RBR) (1):
- LOC7455806 (retinoblastoma-related protein-like)

Cell cycle organisation > cell cycle control > regulation > transcription factor (DEL) (2):
LOC7484774 LOC7474870

Cell cycle organisation > cell cycle control > regulation > regulatory kinase (WEE1) (2):
LOC18096461 LOC7457953

Cell cycle organisation > cell cycle control > regulation > regulatory factor (FBL17) (2):
- LOC7472000 (F-box/LRR-repeat protein 17)
- LOC7476884 (F-box/LRR-repeat protein 17)

Cell cycle organisation > cell cycle control > regulation > regulatory helicase (RTEL) (1):
LOC7472979

Identifier: 13.1.2
Parent bin: Cell cycle organisation > cell cycle control
Child terms with annotated genes: Cell cycle organisation > cell cycle control > regulation > MuvB/DREAM regulatory complexes (17); Cell cycle organisation > cell cycle control > regulation > key regulator (RBR) (1); Cell cycle organisation > cell cycle control > regulation > transcription factor (DEL) (2); Cell cycle organisation > cell cycle control > regulation > regulatory kinase (WEE1) (2); Cell cycle organisation > cell cycle control > regulation > regulatory factor (FBL17) (2); Cell cycle organisation > cell cycle control > regulation > regulatory helicase (RTEL) (1)
